Biotin biosynthesis in Gibbsiella quercinecans FRB97

Genome GCF_002291425.1 (Gammaproteobacteria); 6 of 8 orthologous groups present.

- UbiE, Ubiquinone/menaquinone biosynthesis C-methylase UbiE/MenG (COG2226): AWC35_RS00535 (WP_095844545.1, 247 aa), AWC35_RS04230 (WP_095845182.1, 256 aa), AWC35_RS05330 (WP_095845386.1, 255 aa), AWC35_RS06910 (WP_095845657.1, 256 aa), AWC35_RS08235 (WP_095845891.1, 239 aa), AWC35_RS10605 (WP_095846292.1, 251 aa), AWC35_RS11455 (WP_095846443.1, 257 aa), AWC35_RS11725 (WP_095846493.1, 223 aa), AWC35_RS20590 (WP_095848029.1, 272 aa), AWC35_RS23040 (WP_095848444.1, 272 aa)
- BioF, 7-keto-8-aminopelargonate synthetase (COG0156; EC 2.3.1.47): AWC35_RS05335 (WP_095845387.1, 383 aa), AWC35_RS16375 (WP_230469468.1, 420 aa)
  6-carboxyhexanoyl-[ACP] + L-alanine + H(+) = (8S)-8-amino-7-oxononanoate + holo-[ACP] + CO2
- BioA, Adenosylmethionine-8-amino-7-oxononanoate aminotransferase (COG0161; EC 2.6.1.62): AWC35_RS05345 (WP_095845389.1, 424 aa), AWC35_RS08475 (WP_095848965.1, 443 aa)
  (8S)-8-amino-7-oxononanoate + S-adenosyl-L-methionine = S-adenosyl-4-methylsulfanyl-2-oxobutanoate + (7R,8S)-7,8-diammoniononanoate
- BioD, Dethiobiotin synthetase (COG0132; EC 6.3.3.3): AWC35_RS05325 (WP_095845385.1, 226 aa), AWC35_RS24190 (WP_095848645.1, 225 aa)
  (7R,8S)-7,8-diammoniononanoate + CO2 + ATP = (4R,5S)-dethiobiotin + ADP + phosphate + 3 H(+)
- BioB, Biotin synthase (COG0502; EC 2.8.1.6): AWC35_RS05340 (WP_095845388.1, 345 aa)
  (4R,5S)-dethiobiotin + (sulfur carrier)-SH + 2 reduced [2Fe-2S]-[ferredoxin] + 2 S-adenosyl-L-methionine = (sulfur carrier)-H + biotin + 2 5'-deoxyadenosine + 2 L-methionine + 2 oxidized [2Fe-2S]-[ferredoxin]
- BirA2, Biotin-protein ligase (COG0340; EC 6.3.4.15): AWC35_RS10490 (WP_095846276.1, 318 aa)
  biotin + L-lysyl-[protein] + ATP = N(6)-biotinyl-L-lysyl-[protein] + AMP + diphosphate + H(+)
Not found in this genome: CypX (COG2124), BioW (COG1424)
